Quinolate metabolism in Amblyomma aureolatum

Class: Secondary metabolite metabolism. Proteins placed by automatic annotation (unreviewed entries).

Member: aminocarboxymuconate-semialdehyde decarboxylase (EC 4.1.1.45). Genes: A0A1E1XHZ2
  (2Z,4Z)-2-amino-3-carboxymuconate 6-semialdehyde + H(+) = 2-aminomuconate 6-semialdehyde + CO2 [RHEA:16557]
